TRNA-queuosine biosynthesis in endosymbiont of Bathymodiolus septemdierum str. Myojin knoll

Class: tRNA modification. Proteins placed by automatic annotation (unreviewed entries).

Member: preQ1 synthase (EC 1.7.1.13). Genes: queF (BSEPE_0728, A0A0P0UR73)
  7-aminomethyl-7-carbaguanine + 2 NADP(+) = 7-cyano-7-carbaguanine + 2 NADPH + 3 H(+) [RHEA:13409]
Member: tRNA-guanosine(34) preQ1 transglycosylase (EC 2.4.2.29). Genes: tgt (BSEPE_0573, A0A0P0UQU9)
  7-aminomethyl-7-carbaguanine + guanosine(34) in tRNA = 7-aminomethyl-7-carbaguanosine(34) in tRNA + guanine [RHEA:24104]
Member: S-adenosylmethionine:tRNA ribosyltransferase-isomerase (EC 2.4.99.17). Genes: queA (BSEPE_1305, A0A0P0UTJ9)
  7-aminomethyl-7-carbaguanosine(34) in tRNA + S-adenosyl-L-methionine = epoxyqueuosine(34) in tRNA + adenine + L-methionine + 2 H(+) [RHEA:32155]
Member: epoxyqueuosine reductase (EC 1.17.99.6). Genes: queH (BSEPE_0571, A0A0P0URY4)
  epoxyqueuosine(34) in tRNA + AH2 = queuosine(34) in tRNA + A + H2O [RHEA:32159]
